Glycolysis / Gluconeogenesis in Phocaeicola faecalis
Subsystem of 2786956.3 (emmamglass/ProbioticsAndWomensHealth), a genome-scale metabolic model of Phocaeicola faecalis. It holds 25 reactions and 40 genes.
The model file names no subsystems; reactions are grouped by the subsystem or pathway that their identifiers have in BiGG, VMH, KEGG or MetaCyc, so a group may be only a fragment of its pathway.
The model names genes by KEGG entries, such as synp:Syn7502_02178. These are probably homologs, not this organism's own genes.

1. Aldose 1-epimerase (rxn34185_c), EC 5.1.3.3
   D-Glucose <=> beta-D-Glucose  (cytosol)
   Genes: synp:Syn7502_02178 or bvu:BVU_2327

2. Glucokinase (rxn33404_c), EC 2.7.1.1, 2.7.1.2
   ATP + beta-D-Glucose <=> beta-D-Glucose 6-phosphate + ADP + H+  (cytosol)
   Genes: bdo:EL88_17085 or myl:C3E77_01360 or paef:R50345_13870

3. Glucose-6-Phosphate Isomerase (rxn34220_c), EC 5.1.3.15, 5.3.1.9
   D-glucose-6-phosphate <=> beta-D-Glucose 6-phosphate  (cytosol)
   Genes: bvu:BVU_4109

4. Glucose-6-Phosphate Isomerase (rxn33486_c), EC 5.3.1.9
   beta-D-Glucose 6-phosphate <=> D-fructose-6-phosphate  (cytosol)
   Genes: bvu:BVU_4109

5. Alpha-D-Glucose-1-Phosphate Phosphohydrolase (rxn15095_c), EC 3.1.3.10
   Glucose-1-phosphate + H2O => Phosphate + ALPHA-D-GLUCOSE  (cytosol)
   Genes: bdo:EL88_01140

6. ATP:alpha-D-glucose 6-phosphotransferase (rxn38359_c), EC 2.7.1.1, 2.7.1.2
   ATP + ALPHA-D-GLUCOSE <=> ADP + H+ + 6-O-phosphonato-alpha-D-glucopyranose  (cytosol)
   Genes: bdo:EL88_17085 or myl:C3E77_01360 or paef:R50345_13870

7. RXN-6182 (rxn38399_c), EC 5.3.1.9
   6-O-phosphonato-alpha-D-glucopyranose <=> 6-O-phosphonato-beta-D-fructofuranose  (cytosol)
   Genes: bvu:BVU_4109

8. 6-phosphofructokinase (rxn38004_c), EC 2.7.1.11
   ATP + 6-O-phosphonato-beta-D-fructofuranose <=> ADP + H+ + 1,6-di-O-phosphonato-beta-D-fructofuranose  (cytosol)
   Genes: bvu:BVU_1935 or bvu:BVU_1040

9. 1,6-Diphosphofructose aldolase (rxn38097_c), EC 4.1.2.13
   1,6-di-O-phosphonato-beta-D-fructofuranose <=> Glycerone-phosphate + Glyceraldehyde3-phosphate  (cytosol)
   Genes: bth:BT_1691 or bdo:EL88_18555

10. Triosephosphate Isomerase (rxn33035_c), EC 5.3.1.1
   Glyceraldehyde3-phosphate <=> Glycerone-phosphate  (cytosol)
   Genes: peo:AS203_08950 or bvu:BVU_0466

11. 3-phosphoglyceraldehyde dehydrogenase (rxn38113_c), EC 1.2.1.12, 1.2.1.59
   NAD + Phosphate + Glyceraldehyde3-phosphate <=> 1,3-Bisphospho-D-glycerate + NADH + H+  (cytosol)
   Genes: bvu:BVU_3585

12. 3-PGK (rxn38257_c), EC 2.7.2.3
   ATP + 3-Phosphoglycerate <=> ADP + 1,3-Bisphospho-D-glycerate  (cytosol)
   Genes: bdo:EL88_03625

13. D-fructose 1,6-diphosphatase (rxn30665_c), EC 3.1.3.11
   H2O + 1,6-di-O-phosphonato-beta-D-fructofuranose <=> Phosphate + 6-O-phosphonato-beta-D-fructofuranose  (cytosol)
   Genes: bvu:BVU_2901

14. Phosphoglucomutase (rxn33867_c), EC 5.4.2.2, 5.4.2.5
   Glucose-1-phosphate <=> D-glucose-6-phosphate  (cytosol)
   Genes: salx:SALLE_v1c03860 or bdo:EL88_11995

15. ATP:oxaloacetate carboxy-lyase (transphosphorylating) (rxn35519_c), EC 4.1.1.49
   ATP + Oxaloacetate <=> ADP + CO2 + Phosphoenolpyruvate  (cytosol)
   Genes: bdo:EL88_24055

16. ATP:pyruvate 2-O-phosphotransferase (rxn35242_c), EC 2.7.1.40
   ADP + Phosphoenolpyruvate + H+ <=> ATP + Pyruvate  (cytosol)
   Genes: bvu:BVU_0876

17. pyruvate synthase (rxn35453_c), EC 1.2.7.-, 1.2.7.1
   2 Oxidizedferredoxin + CoA + Pyruvate <=> 2 Reducedferredoxin + CO2 + Acetyl-CoA + H+  (cytosol)
   Genes: rbc:BN938_0010 or bdh:GV66_07300 or bdo:EL88_24065 or bvu:BVU_2313 or bvu:BVU_3787 or bvu:BVU_2311

18. pyruvate dehydrogenase E1 component alpha subunit (rxn31361_c), EC 1.2.4.1, 2.2.1.6, 4.1.1.1
   Pyruvate + TPP + H+ => CO2 + 2-Hydroxyethyl-ThPP  (cytosol)
   Genes: bdo:EL88_05720 or bdh:GV66_13635

19. 14-3-2-protein (rxn37953_c), EC 4.2.1.11
   2-Phospho-D-glycerate <=> H2O + Phosphoenolpyruvate  (cytosol)
   Genes: bvu:BVU_2641

20. Gtp:Oxaloacetate Carboxy-Lyase (Adding Gtp;Phosphoenolpyruvate-Forming) (rxn00305_c), EC 4.1.1.32
   Oxaloacetate + GTP <=> CO2 + GDP + Phosphoenolpyruvate  (cytosol)
   Genes: tbm:BK010_04020

21. Enzyme N6-(Dihydrolipoyl)Lysine:Nad+ Oxidoreductase; Dihydrolipoyl Dehydrogenase (rxn31329_c), EC 1.8.1.4
   Dihydrolipoamide-E + NAD <=> Enzyme N6-(lipoyl)lysine + NADH + H+  (cytosol)
   Genes: bdo:EL88_24795 or bdo:EL88_03190

22. 2-Phospho-D-glycerate 2,3-phosphomutase (rxn35234_c), EC 5.4.2.1, 5.4.2.11, 5.4.2.12
   3-Phosphoglycerate <=> 2-Phospho-D-glycerate  (cytosol)
   Genes: bvu:BVU_2051 or bdo:EL88_01230 or pdt:Prede_0342 or bdo:EL88_18550

23. Acetyl-Coa Synthetase (rxn30338_c), EC 6.2.1.1
   ATP + CoA + Acetate => PPi + AMP + Acetyl-CoA + H+  (cytosol)
   Genes: bvu:BVU_0574 or rch:RUM_09930

24. ALCOHOL-DEHYDROG-RXN (rxn38034_c), EC 1.1.1.1, 1.1.1.71
   Ethanol + NAD <=> NADH + H+ + Acetaldehyde  (cytosol)
   Genes: bvu:BVU_0760 or bfr:BF1290

25. Itp:Oxaloacetate Carboxy-Lyase (Adding Itp; Phosphoenolpyruvate-Forming) (rxn00519_c), EC 4.1.1.32
   Oxaloacetate + ITP => CO2 + Phosphoenolpyruvate + IDP  (cytosol)
   Genes: tbm:BK010_04020